Riboflavin/FAD biosynthesis in Pasteurella multocida sub multocida Pm70

Genome GCF_000006825.1 (Gammaproteobacteria); 7 of 12 orthologous groups present.

- ribA, GTP cyclohydrolase II (COG0807; EC 3.5.4.25): PM_RS03495 (WP_005716111.1, 219 aa)
  GTP + 4 H2O = 2,5-diamino-6-hydroxy-4-(5-phosphoribosylamino)-pyrimidine + formate + 2 phosphate + 3 H(+)
- RibD1, Diaminohydroxyphosphoribosylaminopyrimidine deaminase (COG0117; EC 3.5.4.26): PM_RS03870 (WP_010906834.1, 376 aa)
  2,5-diamino-6-hydroxy-4-(5-phosphoribosylamino)-pyrimidine + H2O + H(+) = 5-amino-6-(5-phospho-D-ribosylamino)uracil + NH4(+)
- RibD2, 5-amino-6-(5-phosphoribosylamino)uracil reductase (COG1985; EC 1.1.1.193): PM_RS03870 (WP_010906834.1, 376 aa)
  5-amino-6-(5-phospho-D-ribitylamino)uracil + NADP(+) = 5-amino-6-(5-phospho-D-ribosylamino)uracil + NADPH + H(+)
- RibB, 3,4-dihydroxy-2-butanone 4-phosphate synthase (COG0108; EC 4.1.99.12): PM_RS07180 (WP_005724006.1, 214 aa)
  D-ribulose 5-phosphate = (2S)-2-hydroxy-3-oxobutyl phosphate + formate + H(+)
- RibE, 6,7-dimethyl-8-ribityllumazine synthase (COG0054; EC 2.5.1.78): PM_RS03780 (WP_005716415.1, 157 aa)
  (2S)-2-hydroxy-3-oxobutyl phosphate + 5-amino-6-(D-ribitylamino)uracil = 6,7-dimethyl-8-(1-D-ribityl)lumazine + phosphate + 2 H2O + H(+)
- RibC, Riboflavin synthase (COG0307; EC 2.5.1.9): PM_RS03360 (WP_010906775.1, 204 aa)
  2 6,7-dimethyl-8-(1-D-ribityl)lumazine + H(+) = 5-amino-6-(D-ribitylamino)uracil + riboflavin
- RibF1, FAD synthase (COG0196; EC 2.7.7.2): PM_RS08620 (WP_010907278.1, 311 aa)
  FMN + ATP + H(+) = FAD + diphosphate
Not found in this genome: gch3 (COG2429), ArfB (COG1402), RibCA (COG1731), RifK (COG1339), RibL (COG0615)
